Arginine and proline metabolism in Bacillus alkalinitrilicus DSM 22532
Subsystem of EMBL GEMs Bacillus alkalinitrilicus DSM 22532, a genome-scale metabolic model of Bacillus alkalinitrilicus DSM 22532. It holds 33 reactions and 35 genes.
The model file names no subsystems; reactions are grouped by the subsystem or pathway that their identifiers have in BiGG, VMH, KEGG or MetaCyc, so a group may be only a fragment of its pathway.

- S-Adenosyl-L-methionine + H+ -> S-Adenosylmethioninamine + CO2 in the cytosol. Adenosylmethionine decarboxylase (EC 4.1.1.50), encoded by WP_075388326.1 or WP_078428125.1.
- S-Adenosylmethioninamine + Putrescine -> 5-Methylthioadenosine + H+ + Spermidine in the cytosol. Spermidine synthase (EC 2.5.1.16), encoded by WP_078429671.1.
- 5-Methylthioadenosine + H2O -> 5-Methylthio-D-ribose + Adenine in the cytosol. Methylthioadenosine nucleosidase (EC 3.2.2.9), encoded by WP_075385968.1 or WP_078428167.1 or WP_078428945.1.
- 5-Methylthio-D-ribose + ATP -> ADP + H+ + 5-Methylthio-5-deoxy-D-ribose 1-phosphate in the cytosol. 5-methylthioribose kinase (EC 2.7.1.100), no gene assigned.
- 5-Methylthio-5-deoxy-D-ribose 1-phosphate <-> 5-Methylthio-5-deoxy-D-ribulose 1-phosphate in the cytosol. 5-methylthioribose-1-phosphate isomerase (EC 5.3.1.23), no gene assigned.
- 5-Methylthio-5-deoxy-D-ribulose 1-phosphate -> H2O + 2,3-diketo-5-methylthio-1-phosphopentane in the cytosol. 5-Methylthio-5-deoxy-D-ribulose 1-phosphate dehydratase (EC 4.2.1.109), no gene assigned.
- H2O + O2 + 2,3-diketo-5-methylthio-1-phosphopentane -> Formate + 2 H+ + Phosphate + 2-keto-4-methylthiobutyrate in the cytosol. 2,3-diketo-5-methylthio-1-phosphopentane degradation reaction, no gene assigned.
- L-Glutamate + 2-keto-4-methylthiobutyrate -> 2-Oxoglutarate + L-Methionine in the cytosol. 2-keto-4-methylthiobutyrate transamination (EC 2.6.1.5, 2.6.1.57), encoded by WP_075387052.1.
- 4-Aminobutanoate + 2-Oxoglutarate -> L-Glutamate + Succinic semialdehyde in the cytosol. 4-aminobutyrate transaminase (EC 2.6.1.19), encoded by WP_078430966.1.
- Acetyl-CoA + L-Glutamate -> N-Acetyl-L-glutamate + CoA + H+ in the cytosol. N-acetylglutamate synthase (EC 2.3.1.1), encoded by WP_075385889.1 or WP_078429690.1.
- N-Acetyl-L-glutamate + ATP -> N-Acetyl-L-glutamyl 5-phosphate + ADP in the cytosol. Acetylglutamate kinase (EC 2.7.2.8), encoded by WP_078430314.1.
- N-Acetyl-L-glutamate 5-semialdehyde + NADP+ + Phosphate <-> N-Acetyl-L-glutamyl 5-phosphate + H+ + NADPH in the cytosol. N-acetyl-g-glutamyl-phosphate reductase (EC 1.2.1.38), encoded by WP_078430313.1.
- N2-Acetyl-L-ornithine + 2-Oxoglutarate <-> N-Acetyl-L-glutamate 5-semialdehyde + L-Glutamate in the cytosol. Acetylornithine transaminase (EC 2.6.1.11), encoded by WP_078430315.1 or WP_078430602.1.
- ATP + L-Glutamate -> ADP + L-Glutamate 5-phosphate in the cytosol. Glutamate 5-kinase (EC 2.7.2.11), encoded by WP_078428654.1.
- L-Glutamate 5-phosphate + H+ + NADPH -> L-Glutamate 5-semialdehyde + NADP+ + Phosphate in the cytosol. Glutamate-5-semialdehyde dehydrogenase (EC 1.2.1.41), encoded by WP_078428655.1.
- L-Glutamate 5-semialdehyde -> 1-Pyrroline-5-carboxylate + H+ + H2O in the cytosol. L-glutamate 5-semialdehyde dehydratase (spontaneous), spontaneous (no gene).
- 1-Pyrroline-5-carboxylate + 2 H2O + NAD+ -> L-Glutamate + H+ + NADH in the cytosol. 1-pyrroline-5-carboxylate dehydrogenase (EC 1.5.1.12), encoded by WP_078428313.1.
- 1-Pyrroline-5-carboxylate + 2 H+ + NADPH -> NADP+ + L-Proline in the cytosol. Pyrroline-5-carboxylate reductase (EC 1.5.1.2), encoded by WP_075386828.1 or WP_078428656.1.
- FAD + L-Proline -> 1-Pyrroline-5-carboxylate + FADH2 + H+ in the cytosol. Proline dehydrogenase (EC 1.5.99.8), encoded by WP_075388400.1.
- H2O + NAD+ + Succinic semialdehyde -> 2 H+ + NADH + Succinate in the cytosol. Succinate-semialdehyde dehydrogenase (NAD) (EC 1.2.1.24), encoded by WP_078427781.1 or WP_078429826.1.
- H2O + NADP+ + Succinic semialdehyde -> 2 H+ + NADPH + Succinate in the cytosol. Succinate-semialdehyde dehydrogenase (NADP) (EC 1.2.1.79), encoded by WP_078427781.1.
- 2-Oxoglutarate + Ornithine -> L-Glutamate + L-Glutamate 5-semialdehyde in the cytosol. Ornithine transaminase (EC 2.6.1.13), encoded by WP_078428210.1 or WP_078430602.1.
- 2-Oxoglutarate + Putrescine -> 4-Aminobutanal + L-Glutamate in the cytosol. Putrescine Transaminase (EC 2.6.1.82), no gene assigned.
- 4-Aminobutanal + H2O + NAD+ -> 4-Aminobutanoate + 2 H+ + NADH in the cytosol. Aminobutyraldehyde dehydrogenase (EC 1.2.1.3), encoded by WP_078427595.1.
- 3 H2O + 2 NAD+ + 2,3-diketo-5-methylthio-1-phosphopentane -> Formate + 4 H+ + 2 NADH + Phosphate + 2-keto-4-methylthiobutyrate in the cytosol. 2,3-diketo-5-methylthio-1-phosphopentane degradation reaction, no gene assigned.
- ATP + Reduced glutathione + Spermidine -> ADP + Glutathionylspermidine + H+ + Phosphate in the cytosol. Glutathionylspermidine synthetase (EC 6.3.1.8, 6.3.1.9), encoded by WP_078428136.1.
- Glutathionylspermidine + H2O -> Reduced glutathione + Spermidine in the cytosol. Glutathionylspermidine amidase (EC 3.5.1.-, 3.5.1.78), encoded by WP_078428136.1.
- H2O + L-Prolinylglycine -> Glycine + L-Proline in the cytosol. Aminopeptidase (pro-gly), encoded by WP_075385004.1 or WP_078430006.1.
- L-Aspartate + ATP + L-Citrulline -> AMP + N(omega)-(L-Arginino)succinate + H+ + Diphosphate in the cytosol. Argininosuccinate synthase (EC 6.3.4.5), encoded by WP_075385996.1.
- N(omega)-(L-Arginino)succinate <-> L-Arginine + Fumarate in the cytosol. Argininosuccinate lyase (EC 4.3.2.1), encoded by WP_075385997.1.
- L-Arginine + H+ -> Agmatine + CO2 in the cytosol. Arginine decarboxylase (EC 4.1.1.19), encoded by WP_078430618.1.
- Agmatine + H2O -> Putrescine + Urea in the cytosol. Agmatinase (EC 3.5.3.11), encoded by WP_078429672.1.
- 2 ATP + L-Glutamine + H2O + Bicarbonate -> 2 ADP + Carbamoyl phosphate + L-Glutamate + 2 H+ + Phosphate in the cytosol. Carbamoyl-phosphate synthase (glutamine-hydrolysing) (EC 6.3.5.5), encoded by (WP_075385892.1 and WP_078430316.1) or (WP_078430671.1 and WP_078430672.1).

Genes: WP_078430966.1, WP_078427595.1, WP_078430314.1, WP_075385889.1, WP_078429690.1, WP_078430315.1, WP_078430602.1, WP_075388326.1, WP_078428125.1, WP_078429672.1, WP_078430313.1, WP_075385004.1, WP_078430006.1, WP_078430618.1, WP_075385997.1, WP_075385996.1, WP_075385892.1, WP_078430316.1, WP_078430671.1, WP_078430672.1, WP_078428655.1, WP_078428654.1, WP_078428136.1, WP_075385968.1, WP_078428167.1, WP_078428945.1, WP_078428210.1, WP_078428313.1, WP_075386828.1, WP_078428656.1, WP_075388400.1, WP_078429671.1, WP_078427781.1, WP_078429826.1, WP_075387052.1